A KEGG organism pathway
Organism: Neisseria dentiae (Prokaryotes > Bacteria > Betaproteobacteria > Neisseria)
Projected from a reference pathway through KEGG orthologs, so not all of it need apply to this organism.

Reaction sequence 1:
1) D-Glucose 1-phosphate => dTDP-glucose. dTTP + D-Glucose 1-phosphate <=> Diphosphate + dTDP-glucose (R02328, EC 2.7.7.24). Catalysed by glucose-1-phosphate thymidylyltransferase: rfbA (H3L92_01195).
2) dTDP-glucose => dTDP-4-oxo-6-deoxy-D-glucose. dTDP-glucose <=> dTDP-4-oxo-6-deoxy-D-glucose + H2O (R06513, EC 4.2.1.46). Catalysed by dTDP-glucose 4,6-dehydratase: rfbB (H3L92_01200).
3) dTDP-4-oxo-6-deoxy-D-glucose <=> dTDP-4-dehydro-beta-L-rhamnose (R06514, EC 5.1.3.13). Catalysed by dTDP-4-dehydrorhamnose 3,5-epimerase: rfbC (H3L92_01190).
4) dTDP-4-dehydro-beta-L-rhamnose => dTDP-L-rhamnose. dTDP-L-rhamnose + NADP+ <=> dTDP-4-dehydro-beta-L-rhamnose + NADPH + H+ (R02777, EC 1.1.1.133). Catalysed by dTDP-4-dehydrorhamnose reductase: rfbD (H3L92_01185).

Further reactions:
- D-Glucose 1-phosphate <=> D-Glucose 6-phosphate (R08639, EC 5.4.2.2). Catalysed by phosphomannomutase / phosphoglucomutase: H3L92_05210.
- 1D-myo-Inositol 3-phosphate => myo-Inositol. 1D-myo-Inositol 3-phosphate + H2O <=> myo-Inositol + Orthophosphate (R01187, EC 3.1.3.25). Catalysed by myo-inositol-1(or 4)-monophosphatase: H3L92_02155, H3L92_08195.
- D-Glucose => D-Glucose 6-phosphate. ATP + D-Glucose <=> ADP + D-Glucose 6-phosphate (R00299, EC 2.7.1.2). Catalysed by glucokinase: H3L92_03685.

Compounds on the reference map, across all species:
D-Glucose; D-Glucose 6-phosphate; D-Glucose 1-phosphate; myo-Inositol; Streptomycin; dTDP-4-dehydro-beta-L-rhamnose; 2,4,6/3,5-Pentahydroxycyclohexanone; dTDP-glucose; Streptidine 6-phosphate; Streptomycin 6-phosphate; 1-Amino-1-deoxy-scyllo-inositol; Dihydrostreptomycin 6-phosphate; 1-Amino-1-deoxy-scyllo-inositol 4-phosphate; 1-Guanidino-1-deoxy-scyllo-inositol 4-phosphate; 1D-1-Guanidino-3-amino-1,3-dideoxy-scyllo-inositol; dTDP-L-rhamnose; dTDP-L-dihydrostreptose; 1D-myo-Inositol 3-phosphate; 1-Guanidino-1-deoxy-scyllo-inositol; 1D-1-Guanidino-1-deoxy-3-dehydro-scyllo-inositol; O-(1->4)-alpha-L-Dihydrostreptosyl-streptidine 6-phosphate; NDP-N-methyl-L-glucosamine; N1-Amidinostreptamine 6-phosphate; dTDP-4-oxo-6-deoxy-D-glucose

The pathway described above: Streptomycin biosynthesis - Neisseria dentiae
KEGG pathway ndn00521
Class: Metabolism > Biosynthesis of other secondary metabolites

Streptomycin is an aminocyclitol-aminoglycoside antibiotic produced by Streptomyces griseus. Streptomycin consists of aminocyclitol (streptidine), 6-deoxyhexose (streptose), and N-methyl-L-glucosamine moieties, which are formed by independent biosynthetic pathways. All of the moieties are derived from D-glucose. The streptidine moiety is synthesized via myo-inositol, which is then oxidized at C-1 and transaminated to give scyllo-inosamine. After phosphorylation, the compound is transamidinated by arginine. The same procedure is repeated at the C-3 position. The streptose moiety is made from D-glucose via a dTDP-glucose pathway. The exact biosynthetic route for the N-methyl-L-glucosamine moiety is unknown, though the biosynthetic gene cluster have been proposed.

Modules complete in this genome:
- dTDP-L-Rha biosynthesis, Glc-1P => dTDP-L-Rha (M00793)

Related pathways:
- Polyketide sugar unit biosynthesis
